Secondary metabolism > terpenoids > carotenoid biosynthesis > xanthophylls > carotenoid hydroxylase activities
Coffea canephora, MapMan bin assignment (PLAZA 5.0)

Identifier: 9.1.6.2.1
Parent bin: Secondary metabolism > terpenoids > carotenoid biosynthesis > xanthophylls
Child terms with annotated genes: Secondary metabolism > terpenoids > carotenoid biosynthesis > xanthophylls > carotenoid hydroxylase activities > carotenoid beta-ring hydroxylase (BCH) (1); Secondary metabolism > terpenoids > carotenoid biosynthesis > xanthophylls > carotenoid hydroxylase activities > carotenoid beta-ring hydroxylase (LUT5) (1); Secondary metabolism > terpenoids > carotenoid biosynthesis > xanthophylls > carotenoid hydroxylase activities > carotenoid epsilon-ring hydroxylase (LUT1) (1); Secondary metabolism > terpenoids > carotenoid biosynthesis > xanthophylls > carotenoid hydroxylase activities > carotenoid hydroxylase (1)

Secondary metabolism > terpenoids > carotenoid biosynthesis > xanthophylls > carotenoid hydroxylase activities > carotenoid beta-ring hydroxylase (BCH) (1):
Cc02_g02380

Secondary metabolism > terpenoids > carotenoid biosynthesis > xanthophylls > carotenoid hydroxylase activities > carotenoid beta-ring hydroxylase (LUT5) (1):
Cc09_g03290

Secondary metabolism > terpenoids > carotenoid biosynthesis > xanthophylls > carotenoid hydroxylase activities > carotenoid epsilon-ring hydroxylase (LUT1) (1):
- Cc06_g04720

Secondary metabolism > terpenoids > carotenoid biosynthesis > xanthophylls > carotenoid hydroxylase activities > carotenoid hydroxylase (1):
Cc05_g00020
